Ergothioneine biosynthesis in Kribbella voronezhensis

Class: Amino-acid biosynthesis. Proteins placed by automatic annotation (unreviewed entries).

Member: glutamate--cysteine ligase (EC 6.3.2.2). Genes: egtA (EV138_5469, A0A4R7TJH4)
  L-cysteine + L-glutamate + ATP = gamma-L-glutamyl-L-cysteine + ADP + phosphate + H(+) [RHEA:13285]
Member: L-histidine N(alpha)-methyltransferase (EC 2.1.1.44). Genes: egtD (EV138_5472, A0A4R7TIR6)
  L-histidine + 3 S-adenosyl-L-methionine = hercynine + 3 S-adenosyl-L-homocysteine + 3 H(+) [RHEA:38471]
Member: gamma-glutamyl hercynylcysteine S-oxide synthase (EC 1.14.99.50). Genes: egtB (EV138_5470, A0A4R7TJW0)
  gamma-L-glutamyl-L-cysteine + hercynine + O2 = gamma-L-glutamyl-hercynylcysteine S-oxide + H2O [RHEA:42672]
Member: gamma-glutamyl hercynylcysteine S-oxide hydrolase (EC 3.5.1.118). Genes: egtC (EV138_5471, A0A4R7TJN2)
  gamma-L-glutamyl-hercynylcysteine S-oxide + H2O = S-(hercyn-2-yl)-L-cysteine S-oxide + L-glutamate [RHEA:42684]
